One subsystem of 1944633.3 (emmamglass/ProbioticsAndWomensHealth), a genome-scale metabolic model of Ornithinibacillus massiliensis: 29 reactions and 68 genes.
The model file names no subsystems; reactions are grouped by the subsystem or pathway that their identifiers have in BiGG, VMH, KEGG or MetaCyc, so a group may be only a fragment of its pathway.
Identifiers like salx:SALLE_v1c03860 are KEGG genes, often of other species, which seem to stand in for this genome's matching genes.

1. Phosphoglucomutase, EC 5.4.2.2, 5.4.2.5
   Glucose-1-phosphate <-> D-glucose-6-phosphate  (cytosol)
   Genes: salx:SALLE_v1c03860 or vne:CFK40_02775

2. Glucose-6-Phosphate Isomerase, EC 5.1.3.15, 5.3.1.9
   D-glucose-6-phosphate <-> beta-D-Glucose 6-phosphate  (cytosol)
   Genes: bfm:BP422_29795 or ers:K210_07615 or ocn:CUC15_13310

3. Salicin 6-phosphate glucohydrolase, EC 3.2.1.86
   Salicin-6P + H2O <-> Saligenin + beta-D-Glucose 6-phosphate  (cytosol)
   Genes: bacq:DOE78_05985 or grc:GI584_23225 or erm:EYR00_10095 or paih:ASL14_24845 or aqt:FN924_02700 or btm:MC28_F119

4. Arbutin 6-phosphate glucohydrolase, EC 3.2.1.86
   Arbutin-6P + H2O <-> Quinol + beta-D-Glucose 6-phosphate  (cytosol)
   Genes: bacq:DOE78_05985 or grc:GI584_23225 or erm:EYR00_10095 or paih:ASL14_24845 or aqt:FN924_02700 or btm:MC28_F119

5. Glucokinase, EC 2.7.1.1, 2.7.1.2
   ATP + beta-D-Glucose <-> ADP + H+ + beta-D-Glucose 6-phosphate  (cytosol)
   Genes: vir:X953_09880 or bfn:OI25_705 or cbe:Cbei_4565 or bstg:WT74_04680

6. Glucose-6-Phosphate Isomerase, EC 5.3.1.9
   beta-D-Glucose 6-phosphate <-> D-fructose-6-phosphate  (cytosol)
   Genes: bfm:BP422_29795 or ers:K210_07615 or ocn:CUC15_13310

7. ALCOHOL-DEHYDROG-RXN, EC 1.1.1.1, 1.1.1.71
   Ethanol + NAD <-> NADH + H+ + Acetaldehyde  (cytosol)
   Genes: bbr:BB0342 or ocn:CUC15_03610 or btk:BT9727_0165 or ret:RHE_CH02474 or btk:BT9727_3273 or bkw:BkAM31D_07355 or hya:HY04AAS1_1631 or reh:H16_B1699

8. Aldehyde Dehydrogenase, Putative (Aldh), EC 1.2.1.3, 1.2.1.5
   H2O + NAD + Acetaldehyde <-> NADH + Acetate + 2 H+  (cytosol)
   Genes: bha:BH0203 or sld:T261_0279 or bha:BH2010 or vig:BKP57_00545

9. Acetyl-Coa Synthetase, EC 6.2.1.1
   ATP + CoA + Acetate -> PPi + AMP + Acetyl-CoA + H+  (cytosol)
   Genes: ocn:CUC15_15015 or vil:CFK37_02065 or vil:CFK37_06030 or beo:BEH_13060

10. DIHYDLIPACETRANS-RXN, EC 2.3.1.12
   Dihydrolipoamide + Acetyl-CoA <-> S-Acetyldihydrolipoamide + CoA  (cytosol)
   Genes: vne:CFK40_04830 or dca:Desca_0775 or hdf:AArcSl_2899 or vil:CFK37_10920 or ocn:CUC15_08490

11. 2-(alpha-Hydroxyethyl)thiamine diphosphate:lipoamide, EC 1.2.4.1
   Lipoamide + 2-Hydroxyethyl-ThPP <-> TPP + S-Acetyldihydrolipoamide  (cytosol)
   Genes: vir:X953_12665 or vhl:BME96_11480 or rst:ATY39_01265 or panc:E2636_08190 or lgo:JCM16774_1758 or smf:Smon_1218

12. pyruvate dehydrogenase E1 component alpha subunit, EC 1.2.4.1, 2.2.1.6, 4.1.1.1
   Pyruvate + TPP + H+ -> 2-Hydroxyethyl-ThPP + CO2  (cytosol)
   Genes: vir:X953_12665 or vhl:BME96_11480 or rst:ATY39_01265 or panc:E2636_08190 or lgo:JCM16774_1758 or vne:CFK40_18815 or smf:Smon_1218

13. Aldehyde Dehydrogenase, Putative / Antiquitin, Putative, EC 1.2.1.3, 1.2.1.4, 1.2.1.5
   H2O + NADP + Acetaldehyde <-> NADPH + Acetate + 2 H+  (cytosol)
   Genes: vir:X953_14250

14. ATP:alpha-D-glucose 6-phosphotransferase, EC 2.7.1.1, 2.7.1.2
   ATP + ALPHA-D-GLUCOSE <-> ADP + H+ + 6-O-phosphonato-alpha-D-glucopyranose  (cytosol)
   Genes: vir:X953_09880 or bfn:OI25_705 or cbe:Cbei_4565 or bstg:WT74_04680

15. RXN-6182, EC 5.3.1.9
   6-O-phosphonato-alpha-D-glucopyranose <-> 6-O-phosphonato-beta-D-fructofuranose  (cytosol)
   Genes: bfm:BP422_29795 or ers:K210_07615 or ocn:CUC15_13310

16. D-fructose 1,6-diphosphatase, EC 3.1.3.11
   1,6-di-O-phosphonato-beta-D-fructofuranose + H2O <-> Phosphate + 6-O-phosphonato-beta-D-fructofuranose  (cytosol)
   Genes: aqt:FN924_16775

17. 6-phosphofructokinase, EC 2.7.1.11
   ATP + 6-O-phosphonato-beta-D-fructofuranose <-> ADP + H+ + 1,6-di-O-phosphonato-beta-D-fructofuranose  (cytosol)
   Genes: aqt:FN924_11985

18. 1,6-Diphosphofructose aldolase, EC 4.1.2.13
   1,6-di-O-phosphonato-beta-D-fructofuranose <-> Glycerone-phosphate + Glyceraldehyde3-phosphate  (cytosol)
   Genes: ocn:CUC15_17640

19. Triosephosphate Isomerase, EC 5.3.1.1
   Glyceraldehyde3-phosphate <-> Glycerone-phosphate  (cytosol)
   Genes: ocn:CUC15_13870

20. 3-phosphoglyceraldehyde dehydrogenase, EC 1.2.1.12, 1.2.1.59
   NAD + Phosphate + Glyceraldehyde3-phosphate <-> 1,3-Bisphospho-D-glycerate + NADH + H+  (cytosol)
   Genes: ocn:CUC15_13880 or lao:AOX59_06730 or xyk:GT347_12830

21. 3-PGK, EC 2.7.2.3
   ATP + 3-Phosphoglycerate <-> ADP + 1,3-Bisphospho-D-glycerate  (cytosol)
   Genes: ocn:CUC15_13875 or dsd:GD606_04755

22. D-glyceraldehyde 3-phosphate:NADP+ oxidoreductase, EC 1.2.1.9
   H2O + NADP + Glyceraldehyde3-phosphate <-> NADPH + 2 H+ + 3-Phosphoglycerate  (cytosol)
   Genes: btk:BT9727_0757

23. 2-Phospho-D-glycerate 2,3-phosphomutase, EC 5.4.2.1, 5.4.2.11, 5.4.2.12
   3-Phosphoglycerate <-> 2-Phospho-D-glycerate  (cytosol)
   Genes: vig:BKP57_17905 or bko:CKF48_23365 or nmk:CHR53_03175 or plv:ERIC2_c13790

24. 14-3-2-protein, EC 4.2.1.11
   2-Phospho-D-glycerate <-> H2O + Phosphoenolpyruvate  (cytosol)
   Genes: vil:CFK37_11695

25. ATP:pyruvate 2-O-phosphotransferase, EC 2.7.1.40
   ADP + Phosphoenolpyruvate + H+ <-> ATP + Pyruvate  (cytosol)
   Genes: vir:X953_08710

26. ATP:oxaloacetate carboxy-lyase (transphosphorylating), EC 4.1.1.49
   ATP + Oxaloacetate <-> ADP + CO2 + Phosphoenolpyruvate  (cytosol)
   Genes: vir:X953_13220

27. Protein-N(pai)-phosphohistidine:sugar N(pai)-phosphotransferase, EC 2.7.1.69
   Protein N-pros-phosphohistidine + ALPHA-D-GLUCOSE <-> Protein histidine + 6-O-phosphonato-alpha-D-glucopyranose  (cytosol)
   Genes: vpn:A21D_02526

28. Enzyme N6-(Dihydrolipoyl)Lysine:Nad+ Oxidoreductase; Dihydrolipoyl Dehydrogenase, EC 1.8.1.4
   Dihydrolipoamide-E + NAD <-> NADH + H+ + Enzyme N6-(lipoyl)lysine  (cytosol)
   Genes: ocn:CUC15_08495 or vne:CFK40_10010 or cau:Caur_0170 or lcu:PL11_000595 or vne:CFK40_04835

29. Ethanol:Cytochrome C Oxidoreductase, EC 1.1.2.8
   Pyrroloquinoline-quinone + Ethanol -> Acetaldehyde + PQQH2  (cytosol)
   Genes: thw:BMG03_05640

Genes: vne:CFK40_04830, dca:Desca_0775, hdf:AArcSl_2899, vil:CFK37_10920, ocn:CUC15_08490, salx:SALLE_v1c03860, vne:CFK40_02775, ocn:CUC15_15015, vil:CFK37_02065, vil:CFK37_06030, beo:BEH_13060, bbr:BB0342, ocn:CUC15_03610, btk:BT9727_0165, ret:RHE_CH02474, btk:BT9727_3273, bkw:BkAM31D_07355, hya:HY04AAS1_1631, reh:H16_B1699, ocn:CUC15_13880, lao:AOX59_06730, xyk:GT347_12830, bacq:DOE78_05985, grc:GI584_23225, erm:EYR00_10095, paih:ASL14_24845, aqt:FN924_02700, btm:MC28_F119, vir:X953_09880, bfn:OI25_705, cbe:Cbei_4565, bstg:WT74_04680, vig:BKP57_17905, bko:CKF48_23365, nmk:CHR53_03175, plv:ERIC2_c13790, bfm:BP422_29795, ers:K210_07615, ocn:CUC15_13310, vir:X953_08710, aqt:FN924_16775, vir:X953_12665, vhl:BME96_11480, rst:ATY39_01265, panc:E2636_08190, lgo:JCM16774_1758, vne:CFK40_18815, smf:Smon_1218, bha:BH0203, sld:T261_0279, bha:BH2010, vig:BKP57_00545, ocn:CUC15_13875, dsd:GD606_04755, ocn:CUC15_08495, vne:CFK40_10010, cau:Caur_0170, lcu:PL11_000595, vne:CFK40_04835, vir:X953_13220, btk:BT9727_0757, ocn:CUC15_17640, aqt:FN924_11985, thw:BMG03_05640, vpn:A21D_02526, ocn:CUC15_13870, vir:X953_14250, vil:CFK37_11695

Subsystem: Glycolysis / Gluconeogenesis